A KEGG organism pathway
Organism: Herbaspirillum seropedicae SmR1 (Prokaryotes > Bacteria > Betaproteobacteria > Herbaspirillum)
Projected from a reference pathway through KEGG orthologs, so not all of it need apply to this organism.

## Genes
* Hsero_2270: Ku domain containing protein [K10979]
* Hsero_2271: ATP-dependent DNA ligase protein [K01971; EC 6.5.1.1]

The pathway described above: Non-homologous end-joining - Herbaspirillum seropedicae SmR1
KEGG pathway hse03450
Class: Genetic Information Processing > Replication and repair

Nonhomologous end joining (NHEJ) eliminates DNA double-strand breaks (DSBs) by direct ligation. NHEJ involves binding of the KU heterodimer to double-stranded DNA ends, recruitment of DNA-PKcs (MRX complex in yeast), processing of ends, and recruitment of the DNA ligase IV (LIG4)-XRCC4 complex, which brings about ligation. A recent study shows that bacteria accomplish NHEJ using just two proteins (Ku and DNA ligase), whereas eukaryotes require many factors. NHEJ repairs DSBs at all stages of the cell cycle, bringing about the ligation of two DNA DSBs without the need for sequence homology, and so is error-prone.
